Pathway: Thiamine metabolism - Ostrinia furnacalis (Asian corn borer)
KEGG pathway ofu00730
Organism: Ostrinia furnacalis (Asian corn borer) (Eukaryotes > Animals > Insects > Lepidoptera)
Derived from the reference map by orthology, which does not show that the pathway is active here.
Class: Metabolism > Metabolism of cofactors and vitamins

Reactions
- Thiamin monophosphate => Thiamine. Thiamin monophosphate + H2O <=> Thiamine + Orthophosphate (R02135, EC 3.1.3.1, 3.1.3.2). Catalysed by alkaline phosphatase: 114352782, 114355041, 114355045, 114355362, 114356329, 114362708, 114362709, 114362710; low molecular weight phosphotyrosine protein phosphatase: 114353639.
- Thiamine => Thiamin diphosphate. ATP + Thiamine <=> AMP + Thiamin diphosphate (R00619, EC 2.7.6.2). Catalysed by thiamine pyrophosphokinase: 114365196.
- Thiamin diphosphate => Thiamin monophosphate. Thiamin diphosphate + H2O <=> Thiamin monophosphate + Orthophosphate (R00615, EC 3.6.1.15). Catalysed by nucleoside-triphosphatase: 114362923.
- Thiamin diphosphate => Thiamin triphosphate. Thiamin diphosphate + ADP <=> Thiamin triphosphate + AMP (R11319, EC 2.7.4.3). Catalysed by adenylate kinase: 114352444, 114354180, Ak1 (114363270), Ak2 (114363706), 114363709, 114366424.
- [Enzyme]-cysteine + L-Cysteine => [Enzyme]-S-sulfanylcysteine. [Enzyme]-cysteine + L-Cysteine <=> [Enzyme]-S-sulfanylcysteine + L-Alanine (R07460, EC 2.8.1.7). Catalysed by cysteine desulfurase: Nfs1 (114354528).
